S-adenosyl-L-methionine biosynthesis in Bacillus methanolicus MGA3

Class: Amino-acid biosynthesis. Proteins placed by automatic annotation (unreviewed entries).

Sub-pathway: S-adenosyl-L-methionine from L-methionine
Step 1 of 1: methionine adenosyltransferase (EC 2.5.1.6). Genes: metK (BMMGA3_13565, I3ECA2)
  L-methionine + ATP + H2O = S-adenosyl-L-methionine + phosphate + diphosphate [RHEA:21080]
